EMBL GEMs Komagataeibacter hansenii ATCC 23769: Folate biosynthesis
Organism: Komagataeibacter hansenii ATCC 23769
3 reactions and 3 genes.
The model file names no subsystems; reactions are grouped by the subsystem or pathway that their identifiers have in BiGG, VMH, KEGG or MetaCyc, so a group may be only a fragment of its pathway.

1. Dihydroneopterin aldolase (DHNPA_1)
   Dihydroneopterin -> Glycolaldehyde + 2 Amino 4 hydroxy 6 hydroxymethyl 7 8 dihydropteridine  (cytosol)
   Genes: WP_003621214.1

2. Dihydropteroate synthase (DHPS)
   4-Aminobenzoate + 2 Amino 4 hydroxy 6 hydroxymethyl 7 8 dihydropteridine -> Dihydropteroate + H2O  (cytosol)
   Genes: WP_003622124.1

3. PABB, EC 2.6.1.85
   Chorismate + Ammonium -> 4-amino-4-deoxychorismate + H2O  (cytosol)
   Genes: WP_048859282.1